MapMan bin: DNA damage response > base excision repair (BER) > apurinic/apyrimidinic (AP) endonuclease activities
Species: Durio zibethinus
Database: MapMan bin assignment (PLAZA 5.0)
Identifier: 14.5.10
Parent bin: DNA damage response > base excision repair (BER)
Child terms with annotated genes: DNA damage response > base excision repair (BER) > apurinic/apyrimidinic (AP) endonuclease activities > AP-endonuclease (APE1) (1); DNA damage response > base excision repair (BER) > apurinic/apyrimidinic (AP) endonuclease activities > AP-endonuclease (APE2) (1); DNA damage response > base excision repair (BER) > apurinic/apyrimidinic (AP) endonuclease activities > AP-endonuclease (ARP) (1)

DNA damage response > base excision repair (BER) > apurinic/apyrimidinic (AP) endonuclease activities > AP-endonuclease (APE1) (1):
Duzib205G0271

DNA damage response > base excision repair (BER) > apurinic/apyrimidinic (AP) endonuclease activities > AP-endonuclease (APE2) (1):
Duzib147G1641

DNA damage response > base excision repair (BER) > apurinic/apyrimidinic (AP) endonuclease activities > AP-endonuclease (ARP) (1):
- Duzib128G2038
